One subsystem of EMBL GEMs Vibrio vulnificus CECT 4999, a genome-scale metabolic model of Vibrio vulnificus CECT 4999: 41 reactions and 31 genes.
The model file names no subsystems; reactions are grouped by the subsystem or pathway that their identifiers have in BiGG, VMH, KEGG or MetaCyc, so a group may be only a fragment of its pathway.

1. KDO(2)-lipid IV A transport via ABC system (periplasm to extracellular)
   ATP [cytosol] + H2O [cytosol] + KDO(2)-lipid IV(A) [periplasm] => ADP [cytosol] + H+ [cytosol] + Phosphate [cytosol] + KDO(2)-lipid IV(A) [extracellular space]
   Genes: WP_011078767.1 and WP_011078768.1 and WP_011078769.1 and WP_017420026.1 and WP_039451856.1

2. 3-deoxy -D-manno-octulosonic -acid 8-phosphate synthase, EC 2.5.1.55
   D-Arabinose 5-phosphate + H2O + Phosphoenolpyruvate => 3-Deoxy-D-manno-octulosonate 8-phosphate + Phosphate  (cytosol)
   Genes: WP_039449835.1

3. 3-deoxy-manno-octulosonate-8-phosphatase, EC 3.1.3.45
   H2O + 3-Deoxy-D-manno-octulosonate 8-phosphate => 3-Deoxy-D-manno-2-octulosonate + Phosphate  (cytosol)
   Genes: WP_013572482.1

4. 3-deoxy-manno-octulosonate cytidylyltransferase, EC 2.7.7.38
   CTP + 3-Deoxy-D-manno-2-octulosonate => CMP-3-deoxy-D-manno-octulosonate + Diphosphate  (cytosol)
   Genes: WP_017790162.1

5. 3-deoxy-D-manno-octulosonic acid transferase, EC 2.4.99.12
   CMP-3-deoxy-D-manno-octulosonate + 2,3,2'3'-Tetrakis(beta-hydroxymyristoyl)-D-glucosaminyl-1,6-beta-D-glucosamine 1,4'-bisphosphate => CMP + H+ + KDO-lipid IV(A)  (cytosol)
   Genes: WP_039450640.1

6. 3-deoxy-D-manno-octulosonic acid transferase, EC 2.4.99.13
   CMP-3-deoxy-D-manno-octulosonate + KDO-lipid IV(A) => CMP + H+ + KDO(2)-lipid IV(A)  (cytosol)
   Genes: WP_039450640.1

7. Endotoxin Synthesis (lauroyl transferase), EC 2.3.1.241
   Dodecanoyl-ACP (n-C12:0ACP) + KDO(2)-lipid IV(A) => Acyl carrier protein + KDO(2)-lipid IV(A) with laurate  (cytosol)
   Genes: WP_039450099.1

8. UDP-N-acetylglucosamine acyltransferase, EC 2.3.1.129
   (R)-3-Hydroxytetradecanoyl-[acyl-carrier protein] + UDP-N-acetyl-D-glucosamine <=> Acyl carrier protein + UDP-3-O-(3-hydroxytetradecanoyl)-N-acetylglucosamine  (cytosol)
   Genes: WP_013571268.1 or (WP_011080818.1 and WP_013571268.1)

9. UDP-3-O-acetylglucosamine deacetylase, EC 3.5.1.108
   H2O + UDP-3-O-(3-hydroxytetradecanoyl)-N-acetylglucosamine => Acetate + UDP-3-O-(3-hydroxytetradecanoyl)-D-glucosamine  (cytosol)
   Genes: WP_017421303.1

10. UDP-3-O-(3-hydroxymyristoyl)glucosamine acyltransferase, EC 2.3.1.191
   (R)-3-Hydroxytetradecanoyl-[acyl-carrier protein] + UDP-3-O-(3-hydroxytetradecanoyl)-D-glucosamine => Acyl carrier protein + H+ + UDP-2,3-bis(3-hydroxytetradecanoyl)glucosamine  (cytosol)
   Genes: WP_013571266.1

11. Lipid A disaccaride synthase, EC 2.4.1.182
   2,3-Bis(3-hydroxytetradecanoyl)-beta-D-glucosaminyl 1-phosphate + UDP-2,3-bis(3-hydroxytetradecanoyl)glucosamine => H+ + Lipid A Disaccharide + UDP  (cytosol)
   Genes: WP_039446985.1

12. Tetraacyldisaccharide 4'kinase, EC 2.7.1.130
   ATP + Lipid A Disaccharide => ADP + H+ + 2,3,2'3'-Tetrakis(beta-hydroxymyristoyl)-D-glucosaminyl-1,6-beta-D-glucosamine 1,4'-bisphosphate  (cytosol)
   Genes: WP_039446466.1

13. UDP-sugar hydrolase, EC 3.6.1.54
   H2O + UDP-2,3-bis(3-hydroxytetradecanoyl)glucosamine => 2 H+ + 2,3-Bis(3-hydroxytetradecanoyl)-beta-D-glucosaminyl 1-phosphate + UMP  (cytosol)
   Genes: WP_026050438.1 or WP_039449003.1

14. Endotoxin Synthesis (myristoyl transferase), EC 2.3.1.243
   KDO(2)-lipid IV(A) with laurate + Myristoyl-ACP (n-C14:0ACP) => Acyl carrier protein + KDO(2)-lipid (A)  (cytosol)
   Genes: WP_038968248.1

15. Heptosyltransferase I (LPS core synthesis), EC 2.4
   ADP-L-glycero-D-manno-heptose + KDO(2)-lipid (A) => ADP + H+ + Heptosyl-kdo2-lipidA  (cytosol)

16. Heptosyltransferase II (LPS core synthesis), EC 2
   ADP-L-glycero-D-manno-heptose + Heptosyl-kdo2-lipidA => ADP + H+ + Heptosyl-heptosyl-kdo2-lipidA  (cytosol)
   Genes: WP_038941571.1 or WP_039450638.1

17. LPS heptose kinase I (LPS core synthesis)
   ATP + Heptosyl-heptosyl-kdo2-lipidA => ADP + H+ + Phospho-heptosyl-heptosyl-kdo2-lipidA  (cytosol)

18. Heptosyltransferase III (LPS core synthesis)
   ADP-L-glycero-D-manno-heptose + Phospho-heptosyl-heptosyl-kdo2-lipidA => ADP + H+ + Heptosyl-phospho-heptosyl-heptosyl-kdo2-lipidA  (cytosol)

19. LPS heptose kinase II (LPS core synthesis)
   ATP + Heptosyl-phospho-heptosyl-heptosyl-kdo2-lipidA => ADP + H+ + Phospho-heptosyl-phospho-heptosyl-heptosyl-kdo2-lipidA  (cytosol)

20. 3-deoxy-D-manno-octulosonic acid transferase III (LPS core biosynthesis)
   CMP-3-deoxy-D-manno-octulosonate + Phospho-heptosyl-phospho-heptosyl-heptosyl-kdo2-lipidA => CMP + H+ + Kdo-phospho-heptosyl-phospho-heptosyl-heptosyl-kdo2-lipidA  (cytosol)

21. Rhamnosyltransferase I (LPS core biosynthesis)
   DTDP-L-rhamnose + Kdo-phospho-heptosyl-phospho-heptosyl-heptosyl-kdo2-lipidA => DTDP + H+ + Inner core oligosaccharide lipid A (E coli)  (cytosol)

22. Glucosyltransferase I (LPS core synthesis)
   Inner core oligosaccharide lipid A (E coli) + UDPglucose => Glucosyl-inner core oligosaccharide lipid A + H+ + UDP  (cytosol)

23. Galactosyltransferase I (LPS core synthesis)
   Glucosyl-inner core oligosaccharide lipid A + UDPglucose => Galactosyl-glucosyl-inner core oligosaccharide lipid A + H+ + UDP  (cytosol)

24. Glucosyltransferase II (LPS core synthesis)
   Galactosyl-glucosyl-inner core oligosaccharide lipid A + UDPglucose => Glucosyl-galactosyl-glucosyl-inner core oligosaccharide lipid A + H+ + UDP  (cytosol)

25. Glucosyltransferase III (LPS core synthesis)
   Glucosyl-galactosyl-glucosyl-inner core oligosaccharide lipid A + UDPglucose => Glucosyl-glucosyl-galactosyl-glucosyl-inner core oligosaccharide lipid A + H+ + UDP  (cytosol)
   Genes: WP_039451380.1

26. Heptosyltransferase IV (LPS core synthesis), EC 2.4.1.56
   ADP-L-glycero-D-manno-heptose + Glucosyl-glucosyl-galactosyl-glucosyl-inner core oligosaccharide lipid A => ADP + Core oligosaccharide lipid A + H+  (cytosol)

27. Core oligosaccharide lipid A transport via ABC system (periplasm)
   ATP [cytosol] + Core oligosaccharide lipid A [cytosol] + H2O [cytosol] => ADP [cytosol] + H+ [cytosol] + Phosphate [cytosol] + Core oligosaccharide lipid A [periplasm]
   Genes: WP_038939813.1

28. Core oligosaccharide lipid A transport via ABC system (periplasm to extracellular)
   ATP [cytosol] + H2O [cytosol] + Core oligosaccharide lipid A [periplasm] => ADP [cytosol] + H+ [cytosol] + Phosphate [cytosol] + Core oligosaccharide lipid A [extracellular space]
   Genes: WP_011078767.1 and WP_011078768.1 and WP_011078769.1 and WP_017420026.1 and WP_039451856.1

29. Lipid A transport via ABC system (periplasm)
   ATP [cytosol] + H2O [cytosol] + KDO(2)-lipid (A) [cytosol] => ADP [cytosol] + H+ [cytosol] + Phosphate [cytosol] + KDO(2)-lipid (A) [periplasm]
   Genes: WP_038939813.1 or WP_088900180.1

30. Lipid A transport via ABC system (periplasm to extracellular)
   ATP [cytosol] + H2O [cytosol] + KDO(2)-lipid (A) [periplasm] => ADP [cytosol] + H+ [cytosol] + Phosphate [cytosol] + KDO(2)-lipid (A) [extracellular space]
   Genes: WP_011078767.1 and WP_011078768.1 and WP_011078769.1 and WP_017420026.1 and WP_039451856.1

31. Phosphoethanolamine transferase (c-C16:1)
   KDO(2)-lipid (A) + Phosphatidylethanolamine (dihexadec-9enoyl, n-C16:1) => 1,2-Diacyl-sn-glycerol (dihexadec-9-enoyl, n-C16:1) + Phosphoethanolamine KDO(2)-lipid (A)  (periplasm)
   Genes: WP_039450387.1

32. Phosphoethanolamine lipid A transport via ABC system (periplasm to extracellular)
   ATP [cytosol] + H2O [cytosol] + Phosphoethanolamine KDO(2)-lipid (A) [periplasm] => ADP [cytosol] + H+ [cytosol] + Phosphate [cytosol] + Phosphoethanolamine KDO(2)-lipid (A) [extracellular space]
   Genes: WP_011078767.1 and WP_011078768.1 and WP_011078769.1 and WP_017420026.1 and WP_039451856.1

33. Endotoxin Synthesis (palmitoleoyl ACP)
   Cis-hexadec-9-enoyl-[acyl-carrier protein] (n-C16:1) + KDO(2)-lipid IV(A) => Acyl carrier protein + KDO(2)-lipid IV(A) with palmitoleoyl  (cytosol)

34. Endotoxin Synthesis (myristoyl transferase)
   KDO(2)-lipid IV(A) with palmitoleoyl + Myristoyl-ACP (n-C14:0ACP) => Acyl carrier protein + Cold adapted KDO(2)-lipid (A)  (cytosol)
   Genes: WP_038968248.1

35. Lipid (cold) A transport via ABC system (periplasm)
   ATP [cytosol] + H2O [cytosol] + Cold adapted KDO(2)-lipid (A) [cytosol] => ADP [cytosol] + H+ [cytosol] + Phosphate [cytosol] + Cold adapted KDO(2)-lipid (A) [periplasm]
   Genes: WP_038939813.1

36. Cold lipid A transport via ABC system (periplasm to extracellular)
   ATP [cytosol] + H2O [cytosol] + Cold adapted KDO(2)-lipid (A) [periplasm] => ADP [cytosol] + H+ [cytosol] + Phosphate [cytosol] + Cold adapted KDO(2)-lipid (A) [extracellular space]
   Genes: WP_011078767.1 and WP_011078768.1 and WP_011078769.1 and WP_017420026.1 and WP_039451856.1

37. Sedoheptulose 7-phosphate isomerase, EC 5.3.1.28
   Sedoheptulose 7-phosphate => D-Glycero-D-manno-heptose 7-phosphate  (cytosol)
   Genes: WP_011078676.1 or WP_011079797.1 or WP_011080654.1

38. D-glycero-D-manno-heptose 7-phosphate kinase
   ATP + D-Glycero-D-manno-heptose 7-phosphate => ADP + D-Glycero-D-manno-heptose 1,7-bisphosphate + H+  (cytosol)
   Genes: WP_039447948.1

39. D-glycero-D-manno-heptose 1,7-bisphosphate phosphatase
   D-Glycero-D-manno-heptose 1,7-bisphosphate + H2O => D-Glycero-D-manno-heptose 1-phosphate + Phosphate  (cytosol)
   Genes: WP_026050431.1

40. D-glycero-D-manno-hepose 1-phosphate adenyltransferase, EC 2.7.7.70
   ATP + D-Glycero-D-manno-heptose 1-phosphate + H+ => ADP-D-glycero-D-manno-heptose + Diphosphate  (cytosol)
   Genes: WP_039447948.1

41. ADP-D-glycero-D-manno-heptose epimerase, EC 5.1.3.20
   ADP-D-glycero-D-manno-heptose => ADP-L-glycero-D-manno-heptose  (cytosol)
   Genes: WP_011078866.1

Genes: WP_011078866.1, WP_011078767.1, WP_011078768.1, WP_011078769.1, WP_017420026.1, WP_039451856.1, WP_038939813.1, WP_039450099.1, WP_038968248.1, WP_039451380.1, WP_039447948.1, WP_026050431.1, WP_038941571.1, WP_039450638.1, WP_017790162.1, WP_013572482.1, WP_039449835.1, WP_088900180.1, WP_039446985.1, WP_039450640.1, WP_039450387.1, WP_011078676.1, WP_011079797.1, WP_011080654.1, WP_039446466.1, WP_013571266.1, WP_013571268.1, WP_011080818.1, WP_017421303.1, WP_026050438.1, WP_039449003.1

Subsystem: Lipopolysaccharide Biosynthesis / Recycling